Valine, leucine and isoleucine biosynthesis in Psychrobacter glaciei
Subsystem of Psychrobacter_glaciei_A27_bc71__testmultiplegenomes_RAST_fbamodel_SEED_model (TheMEMOLab/SalmonMicrobialGenomeAtlas_SMGA), a genome-scale metabolic model of Psychrobacter glaciei. It holds 11 reactions and 11 genes.
The model file names no subsystems; reactions are grouped by the subsystem or pathway that their identifiers have in BiGG, VMH, KEGG or MetaCyc, so a group may be only a fragment of its pathway.

- NADP + 2,3-Dihydroxy-3-methylvalerate ⇌ NADPH + H+ + (R)-3-Hydroxy-3-methyl-2-oxopentanoate in the cytosol_0. 2 3 Dihydroxy 3 methylpentanoate NADP plus oxidoreductase isomerizing (EC 1.1.1.86), encoded by Psychrobacter_glaciei_A27_bc71__testmultiplegenomes.RAST.CDS.894.
- Pyruvate + L-Valine ⇌ L-Alanine + 3-Methyl-2-oxobutanoate in the cytosol_0. L-Valine:pyruvate aminotransferase (EC 2.6.1.66), encoded by Psychrobacter_glaciei_A27_bc71__testmultiplegenomes.RAST.CDS.104 or Psychrobacter_glaciei_A27_bc71__testmultiplegenomes.RAST.CDS.105.
- H2O + Acetyl-CoA + 3-Methyl-2-oxobutanoate → CoA + H+ + 2-Isopropylmalate in the cytosol_0. acetyl CoA 3 methyl 2 oxobutanoate C acetyltransferase thioester hydrolysing carboxymethyl forming (EC 2.3.3.13, 4.1.3.12), encoded by Psychrobacter_glaciei_A27_bc71__testmultiplegenomes.RAST.CDS.1510.
- 2-Isopropylmalate ⇌ H2O + 2-Isopropylmaleate in the cytosol_0. 2-Isopropylmalate hydro-lyase (EC 4.2.1.33), encoded by Psychrobacter_glaciei_A27_bc71__testmultiplegenomes.RAST.CDS.2225 or (Psychrobacter_glaciei_A27_bc71__testmultiplegenomes.RAST.CDS.2227 and Psychrobacter_glaciei_A27_bc71__testmultiplegenomes.RAST.CDS.2225) or Psychrobacter_glaciei_A27_bc71__testmultiplegenomes.RAST.CDS.2227.
- 3-Isopropylmalate ⇌ H2O + 2-Isopropylmaleate in the cytosol_0. 3-Isopropylmalate hydro-lyase (EC 4.2.1.33), encoded by Psychrobacter_glaciei_A27_bc71__testmultiplegenomes.RAST.CDS.2225 or (Psychrobacter_glaciei_A27_bc71__testmultiplegenomes.RAST.CDS.2227 and Psychrobacter_glaciei_A27_bc71__testmultiplegenomes.RAST.CDS.2225) or Psychrobacter_glaciei_A27_bc71__testmultiplegenomes.RAST.CDS.2227.
- NAD + 3-Isopropylmalate ⇌ NADH + H+ + 2-isopropyl-3-oxosuccinate in the cytosol_0. 3-Isopropylmalate:NAD+ oxidoreductase (EC 1.1.1.85), encoded by Psychrobacter_glaciei_A27_bc71__testmultiplegenomes.RAST.CDS.2223.
- H+ + 2-isopropyl-3-oxosuccinate → CO2 + 4MOP in the cytosol_0. 2-Oxo-4-methyl-3-carboxypentanoate decarboxylation, encoded by unknown gene.
- 2,3-Dihydroxy-3-methylvalerate → H2O + 3MOP in the cytosol_0. 2 3 Dihydroxy 3 methylpentanoate hydro lyase (EC 4.2.1.9), encoded by Psychrobacter_glaciei_A27_bc71__testmultiplegenomes.RAST.CDS.1995 or Psychrobacter_glaciei_A27_bc71__testmultiplegenomes.RAST.CDS.1994.
- NADH + CO2 + 2-Oxobutyrate ⇌ NAD + D-erythro-3-Methylmalate in the cytosol_0. 2R 3S 3 methylmalate NAD plus oxidoreductase (EC 1.1.1.85), encoded by Psychrobacter_glaciei_A27_bc71__testmultiplegenomes.RAST.CDS.2223.
- NADP + 2,3-Dihydroxy-isovalerate ⇌ NADPH + H+ + 2-Oxo-3-hydroxyisovalerate in the cytosol_0. 2 3 Dihydroxy 3 methylbutanoate NADP plus oxidoreductase isomerizing (EC 1.1.1.86), encoded by Psychrobacter_glaciei_A27_bc71__testmultiplegenomes.RAST.CDS.894.
- Pyruvate + H+ + 2-Oxobutyrate → CO2 + 2-Aceto-2-hydroxybutanoate in the cytosol_0. pyruvate 2 oxobutanoate acetaldehydetransferase decarboxylating (EC 2.2.1.6), encoded by Psychrobacter_glaciei_A27_bc71__testmultiplegenomes.RAST.CDS.892 or Psychrobacter_glaciei_A27_bc71__testmultiplegenomes.RAST.CDS.893.